# Solute transport > carrier-mediated transport > CPA superfamily

Organism: Lolium perenne
Source: MapMan bin assignment (PLAZA 5.0)

Solute transport > carrier-mediated transport > CPA superfamily > CPA-1 family (9):
V3.Lp_chr1_0G3512, V3.Lp_chr2_0G2522, V3.Lp_chr4_0G14208, V3.Lp_chr5_0G10788, V3.Lp_chr5_0G10846, V3.Lp_chr5_0G15258, V3.Lp_chr7_0.1G11610, V3.Lp_chr7_0.1G3142, V3.Lp_chr7_0.1G3514

Solute transport > carrier-mediated transport > CPA superfamily > CPA-2 family (22):
- V3.Lp_chr1_0G1132
- V3.Lp_chr1_0G13458
- V3.Lp_chr1_0G14250
- V3.Lp_chr1_0G14528
- V3.Lp_chr1_0G18046
- V3.Lp_chr1_0G4438
- V3.Lp_chr1_0G4990
- V3.Lp_chr1_0G6080
- V3.Lp_chr2_0G22544
- V3.Lp_chr2_0G24764
- V3.Lp_chr3_0G17710
- V3.Lp_chr4_0G21178
- V3.Lp_chr4_0G2276
- V3.Lp_chr4_0G27400
- V3.Lp_chr5_0G2622
- V3.Lp_chr5_0G2672
- V3.Lp_chr5_0G8592
- V3.Lp_chr5_0G8936
- V3.Lp_chr7_0.1G4448
- V3.Lp_chr7_0.1G7716
- V3.Lp_chr7_0.1G9398
- V3.Lp_scaffold_572G86

Identifier: 24.2.8
Parent bin: Solute transport > carrier-mediated transport
Child terms with annotated genes: Solute transport > carrier-mediated transport > CPA superfamily > CPA-1 family (9); Solute transport > carrier-mediated transport > CPA superfamily > CPA-2 family (22)
